Pathway: Renin-angiotensin system - Lynx rufus (bobcat)
KEGG pathway lruf04614
Organism: Lynx rufus (bobcat) (Eukaryotes > Animals > Mammals > Carnivora)
Genes are placed on KEGG's reference pathway by orthology. The organism may not use every step.
Class: Organismal Systems > Endocrine system

[Interactions and regulation (reference wiring, genes placed by orthology)]
* Angiotensin (1-7) activates MAS1.
* REN activates ATP6AP2.
* Angiotensin II activates AGTR2 and AGTR1.
* Angiotensin A activates AGTR2 and AGTR1.
* Angiotensin IV activates LNPEP.
* Angiotensin III activates AGTR2 and AGTR1.

[Genes]
* LNPEP (124519350): cystinyl aminopeptidase [K01257; EC 3.4.11.3]
* 124512833: LOW QUALITY PROTEIN: angiotensin-converting enzyme-like protein Ace3 [K01283; EC 3.4.15.1]
* PRCP (124505141): lysosomal Pro-X carboxypeptidase [K01285; EC 3.4.16.2]
* CTSG (124508203): cathepsin G [K01319; EC 3.4.21.20]
* PREP (124528655): prolyl oligopeptidase [K01322; EC 3.4.21.26]
* REN (124510397): renin [K01380; EC 3.4.23.15]
* MME (124526753): neprilysin [K01389; EC 3.4.24.11]
* THOP1 (124524840): thimet oligopeptidase [K01392; EC 3.4.24.15]
* NLN (124517757): neurolysin [K01393; EC 3.4.24.16]
* AGTR1 (124526985): angiotensin II receptor type 1 [K04166]
* AGTR2 (124513929): angiotensin II receptor type 2 [K04167]
* MAS1 (124528120): proto-oncogene Mas [K04303]
* CPA3 (124526708): carboxypeptidase A3 [K08780; EC 3.4.17.1]
* ACE2 (124509367): angiotensin-converting enzyme 2 [K09708; EC 3.4.17.23]
* AGT (124518614): angiotensinogen-like [K09821]
* ANPEP (124517301): aminopeptidase N [K11140; EC 3.4.11.2]
* ENPEP (124520667): glutamyl aminopeptidase [K11141; EC 3.4.11.7]
* CTSA (124503626): cathepsin A (carboxypeptidase C) [K13289; EC 3.4.16.5]
* ATP6AP2 (124509455): renin receptor [K19514]
